Protein modification > lipidation > glycophosphatidylinositol (GPI) anchor addition > GPI anchor remodeling
Solanum tuberosum, MapMan bin assignment (Mercator4 v7, UniTato)

Identifier: 18.3.1.3
Parent bin: Protein modification > lipidation > glycophosphatidylinositol (GPI) anchor addition
Child terms with annotated genes: Protein modification > lipidation > glycophosphatidylinositol (GPI) anchor addition > GPI anchor remodeling > GPI inositol deacylase *(PGAP1) (1); Protein modification > lipidation > glycophosphatidylinositol (GPI) anchor addition > GPI anchor remodeling > GPI lipid remodeling hydrolase *(PGAP3) (5); Protein modification > lipidation > glycophosphatidylinositol (GPI) anchor addition > GPI anchor remodeling > GPI lipid remodeling O-acyl transferase *(BC16) (1); Protein modification > lipidation > glycophosphatidylinositol (GPI) anchor addition > GPI anchor remodeling > ethanolamine phosphate transferase *(PGAP5) (2)

Protein modification > lipidation > glycophosphatidylinositol (GPI) anchor addition > GPI anchor remodeling > GPI inositol deacylase *(PGAP1) (1):
- Soltu.DM.02G033840

Protein modification > lipidation > glycophosphatidylinositol (GPI) anchor addition > GPI anchor remodeling > GPI lipid remodeling hydrolase *(PGAP3) (5):
Soltu.DM.03G016680 Soltu.DM.06G012910 Soltu.DM.03G016690 Soltu.DM.05G021060 Soltu.DM.11G002390

Protein modification > lipidation > glycophosphatidylinositol (GPI) anchor addition > GPI anchor remodeling > GPI lipid remodeling O-acyl transferase *(BC16) (1):
- Soltu.DM.04G021310

Protein modification > lipidation > glycophosphatidylinositol (GPI) anchor addition > GPI anchor remodeling > ethanolamine phosphate transferase *(PGAP5) (2):
- Soltu.DM.12G008670
- Soltu.DM.12G008660
